Protein lipoylation via exogenous pathway in Plectosphaerella cucumerina

Class: Protein modification. Proteins placed by automatic annotation (unreviewed entries).

Other members. Genes: B0T11DRAFT_142683 (A0A8K0WYE3)
